UDP-alpha-D-glucuronate biosynthesis in Pteropus alecto

Class: Nucleotide-sugar biosynthesis. Proteins placed by automatic annotation (unreviewed entries).

Sub-pathway: UDP-alpha-D-glucuronate from UDP-alpha-D-glucose
Step 1 of 1: UDP-glucose 6-dehydrogenase (EC 1.1.1.22). Genes: PAL_GLEAN10016036 (L5JZD7)
  UDP-alpha-D-glucose + 2 NAD(+) + H2O = UDP-alpha-D-glucuronate + 2 NADH + 3 H(+) [RHEA:23596]
